Cell cycle organisation > DNA replication > elongation > single-stranded-DNA binding RPA complex
Brachypodium distachyon, MapMan bin assignment (PLAZA 5.0)

Identifier: 13.2.3.5
Parent bin: Cell cycle organisation > DNA replication > elongation
Child terms with annotated genes: Cell cycle organisation > DNA replication > elongation > single-stranded-DNA binding RPA complex > component RPA1 (5); Cell cycle organisation > DNA replication > elongation > single-stranded-DNA binding RPA complex > component RPA2 (4); Cell cycle organisation > DNA replication > elongation > single-stranded-DNA binding RPA complex > component RPA3 (2)

Cell cycle organisation > DNA replication > elongation > single-stranded-DNA binding RPA complex > component RPA1 (5):
- Bradi1g70028
- LOC104583264 (replication protein A 70 kDa DNA-binding subunit C)
- LOC100846308 (replication protein A 70 kDa DNA-binding subunit A)
- LOC100846917 (replication protein A 70 kDa DNA-binding subunit C)
- LOC100845662 (replication protein A 70 kDa DNA-binding subunit B)

Cell cycle organisation > DNA replication > elongation > single-stranded-DNA binding RPA complex > component RPA2 (4):
LOC100821528 LOC100828397 LOC100837028 LOC112269359

Cell cycle organisation > DNA replication > elongation > single-stranded-DNA binding RPA complex > component RPA3 (2):
LOC100829480 LOC100836018
